Organism: Thiorhodococcus mannitoliphagus. Proteins placed by automatic annotation (unreviewed entries).

Sub-pathway: L-homocysteine from S-adenosyl-L-homocysteine
Step 1 of 1: adenosylhomocysteinase (EC 3.13.2.1). Genes: ahcY (G3480_05525, A0A6P1DP63)
  S-adenosyl-L-homocysteine + H2O = L-homocysteine + adenosine [RHEA:21708]

Pathway: L-homocysteine biosynthesis (amino-acid biosynthesis) in Thiorhodococcus mannitoliphagus.
